Organism: Persicimonas caeni. Proteins placed by automatic annotation (unreviewed entries).

Other members. Genes: FIV42_21695 (A0A4Y6PY72), mvk (FIV42_21705, A0A4Y6PYD1)

Pathway: isopentenyl diphosphate biosynthesis via mevalonate pathway (isoprenoid biosynthesis) in Persicimonas caeni.
